L-arabinan degradation in Cudoniella acicularis

Class: Glycan metabolism. Proteins placed by automatic annotation (unreviewed entries).

Other members. Genes: G7Y89_g13678 (A0A8H4R700), G7Y89_g7017 (A0A8H4RMU6), G7Y89_g10874 (A0A8H4VYT2), G7Y89_g2072 (A0A8H4W9P7), G7Y89_g1033 (A0A8H4W9W0)
